Organism: Elaeis guineensis
Source: MapMan bin assignment (PLAZA 5.0)

Genes assigned to this bin (3):
- p5.00_sc00166_p0019
- p5.00_sc00148_p0005
- p5.00_sc00116_p0066

MapMan bin: RNA processing > organelle machinery > pre-mRNA splicing > plastidial RNA splicing > group-II intron splicing > CRS2-CAF splicing factor complexes > component CAF
Identifier: 16.11.4.1.1.9.2
Parent bin: RNA processing > organelle machinery > pre-mRNA splicing > plastidial RNA splicing > group-II intron splicing > CRS2-CAF splicing factor complexes
